Organism: Phytophthora cactorum. Proteins placed by automatic annotation (unreviewed entries).

Member: glycine hydroxymethyltransferase (EC 2.1.2.1). Genes: PC110_g19049 (A0A329RIU6), PC110_g2067 (A0A329T157)
  (6R)-5,10-methylene-5,6,7,8-tetrahydrofolate + glycine + H2O = (6S)-5,6,7,8-tetrahydrofolate + L-serine [RHEA:15481]
Member: formate--tetrahydrofolate ligase (EC 6.3.4.3). Genes: PC110_g8789 (A0A329SFK1)
  (6S)-5,6,7,8-tetrahydrofolate + formate + ATP = (6R)-10-formyltetrahydrofolate + ADP + phosphate [RHEA:20221]
Other members. Genes: PC110_g16038 (A0A329RSN1), PC110_g15949 (A0A329RTN9)

Pathway: tetrahydrofolate interconversion (one-carbon metabolism) in Phytophthora cactorum.
